Organism: Homo sapiens
Evidence: text mining, prediction, high-throughput screens or automatic expansion of pathway diagrams; not curated as such by hand

Text-mined or predicted regulation:
1. Transcription factors without a cited paper, each regulates transcription of [this gene product]: CTCF, EGR1, TFAP2C [PAZAR, DoRothEA confidence D]

Target: KCNJ9
Identifier: Q92806
Protein name: G protein-activated inward rectifier potassium channel 3